A KEGG organism pathway
Organism: Bacteroides thetaiotaomicron VPI-5482 (Prokaryotes > Bacteria > Bacteroidota > Bacteroides)
The steps and any description are KEGG's general ones. This genome's genes are matched to them by orthology.

[Genes]
- BT_0455: sialidase (Neuraminidase) [K01186; EC 3.2.1.18]
- BT_0461: beta-galactosidase [K01190; EC 3.2.1.23]
- BT_0757: beta-galactosidase [K01190; EC 3.2.1.23]
- BT_0983: beta-galactosidase [K01190; EC 3.2.1.23]
- BT_0993: beta-galactosidase [K01190; EC 3.2.1.23]
- BT_1626: beta-galactosidase [K01190; EC 3.2.1.23]
- BT_2191: beta-galactosidase [K01190; EC 3.2.1.23]
- BT_2969: beta-galactosidase [K01190; EC 3.2.1.23]
- BT_3179: beta-galactosidase [K01190; EC 3.2.1.23]
- BT_3293: beta-galactosidase [K01190; EC 3.2.1.23]
- BT_3340: beta-galactosidase [K01190; EC 3.2.1.23]
- BT_4050: beta-galactosidase [K01190; EC 3.2.1.23]
- BT_4241: beta-galactosidase [K01190; EC 3.2.1.23]
- BT_4667: beta-galactosidase [K01190; EC 3.2.1.23]
- BT_4684: beta-galactosidase [K01190; EC 3.2.1.23]
- BT_0459: beta-hexosaminidase precursor [K12373; EC 3.2.1.52]
- BT_0460: beta-hexosaminidase precursor [K12373; EC 3.2.1.52]
- BT_0506: beta-hexosaminidase precursor [K12373; EC 3.2.1.52]
- BT_1051: beta-hexosaminidase precursor [K12373; EC 3.2.1.52]
- BT_1627: beta-hexosaminidase precursor [K12373; EC 3.2.1.52]
- BT_2459: beta-hexosaminidase precursor [K12373; EC 3.2.1.52]
- BT_3178: beta-hexosaminidase precursor [K12373; EC 3.2.1.52]
- BT_3598: beta-hexosaminidase precursor [K12373; EC 3.2.1.52]
- BT_3868: beta-N-hexosaminidase, glycosyl hyrolase family 20 [K12373; EC 3.2.1.52]
- BT_4337: beta-hexosaminidase precursor [K12373; EC 3.2.1.52]
- BT_4394: beta-hexosaminidase precursor [K12373; EC 3.2.1.52]
- BT_4681: beta-hexosaminidase precursor [K12373; EC 3.2.1.52]
- BT_3774: alpha-mannosidase [K01191; EC 3.2.1.24]
- BT_4072: alpha-mannosidase [K01191; EC 3.2.1.24]
- BT_0458: beta-mannosidase precursor [K01192; EC 3.2.1.25]
- BT_1625: putative exported fucosidase [K01206; EC 3.2.1.51]
- BT_1842: alpha-L-fucosidase precursor [K01206; EC 3.2.1.51]
- BT_3665: alpha-L-fucosidase precursor [K01206; EC 3.2.1.51]
- BT_3956: alpha-L-fucosidase-like precursor [K01206; EC 3.2.1.51]
- BT_4136: putative exported fucosidase [K01206; EC 3.2.1.51]
- BT_4713: glycoside hydrolase family 29 [K01206; EC 3.2.1.51]
- BT_1010: glycoside hydrolase family 95 [K15923; EC 3.2.1.51]
- BT_3155: glycoside hydrolase family 95 [K15923; EC 3.2.1.51]
- BT_3173: glycoside hydrolase family 95 [K15923; EC 3.2.1.51]
- BT_4682: glycoside hydrolase family 95 [K15923; EC 3.2.1.51]
- BT_3312: glucosylceramidase precursor [K01201; EC 3.2.1.45]

This pathway is Other glycan degradation - Bacteroides thetaiotaomicron VPI-5482.
KEGG pathway bth00511
Class: Metabolism > Glycan biosynthesis and metabolism
